Organism: Rattus norvegicus (translated from human by orthology)
Evidence: text mining, prediction, high-throughput screens or automatic expansion of pathway diagrams; not curated as such by hand

Text-mined or predicted regulation:
1. Transcription factors without a cited paper, each regulates transcription of [this gene product]: A0A8I5ZMQ8, Esr1, Foxa1, Hnf4a [PAZAR, DoRothEA confidence D]

Target: Nat8b
Identifier: Q9JIY6
Protein name: N-acetyltransferase 8B